Organism: Dioscorea dumetorum
Source: MapMan bin assignment (PLAZA 5.0)

Genes assigned to this bin (1):
- DDU693G0354

MapMan bin: Protein biosynthesis > ribosome biogenesis > rRNA biosynthesis > post-transcriptional rRNA modification > pseudouridylation > H/ACA small nucleolar ribonucleoprotein (snoRNP) rRNA pseudouridylation complex > core component Gar1
Identifier: 17.1.1.2.2.1.2
Parent bin: Protein biosynthesis > ribosome biogenesis > rRNA biosynthesis > post-transcriptional rRNA modification > pseudouridylation > H/ACA small nucleolar ribonucleoprotein (snoRNP) rRNA pseudouridylation complex
